Organism: Beta vulgaris subsp. vulgaris
Source: MapMan bin assignment (MapMan store resource 534)

Genes assigned to this bin (1):
- alg63283.1

MapMan bin: Photosynthesis > photophosphorylation > photosystem II > PS-II complex > component PsbM
Identifier: 1.1.1.2.7
Parent bin: Photosynthesis > photophosphorylation > photosystem II > PS-II complex
